# Chloroalkane and chloroalkene degradation - Blastomonas sp. RAC04
KEGG pathway blas00625
Organism: Blastomonas sp. RAC04 (Prokaryotes > Bacteria > Alphaproteobacteria > Blastomonas)
Genes are placed on KEGG's reference pathway by orthology. The organism may not use every step.
Class: Metabolism > Xenobiotics biodegradation and metabolism

## Reactions
1,2-Dichloroethane => 2-Chloroethanol. 1,2-Dichloroethane + H2O <=> 2-Chloroethanol + Hydrochloric acid (R05284, EC 3.8.1.5). Catalysed by haloalkane dehalogenase: BSY18_1050, dhlA (BSY18_475).
Chloroacetaldehyde => Chloroacetic acid. Chloroacetaldehyde + NAD+ + H2O <=> Chloroacetic acid + NADH + H+ (R05286, EC 1.2.1.3). Catalysed by aldehyde dehydrogenase (NAD+): BSY18_2500, BSY18_3661, BSY18_760, BSY18_798.
trans-1,3-Dichloropropene => trans-3-Chloro-2-propene-1-ol. trans-1,3-Dichloropropene + H2O <=> trans-3-Chloro-2-propene-1-ol + Hydrochloric acid (R05367, EC 3.8.1.5). Catalysed by haloalkane dehalogenase: BSY18_1050, dhlA.
trans-3-Chloro-2-propene-1-ol => trans-3-Chloroallyl aldehyde. trans-3-Chloro-2-propene-1-ol + NAD+ <=> trans-3-Chloroallyl aldehyde + NADH + H+ (R05233, EC 1.1.1.1). Catalysed by S-(hydroxymethyl)glutathione dehydrogenase / alcohol dehydrogenase: BSY18_1115, BSY18_2857, BSY18_3660.
trans-3-Chloroallyl aldehyde => trans-3-Chloroacrylic acid. trans-3-Chloroallyl aldehyde + H2O <=> trans-3-Chloroacrylic acid + 2 H+ (R05237, EC 1.2.1.3). Catalysed by aldehyde dehydrogenase (NAD+): BSY18_2500, BSY18_3661, BSY18_760, BSY18_798.
cis-1,3-Dichloropropene => cis-3-Chloro-2-propene-1-ol. cis-1,3-Dichloropropene + H2O <=> cis-3-Chloro-2-propene-1-ol + Hydrochloric acid (R05368, EC 3.8.1.5). Catalysed by haloalkane dehalogenase: BSY18_1050, dhlA.
cis-3-Chloro-2-propene-1-ol => cis-3-Chloroallyl aldehyde. cis-3-Chloro-2-propene-1-ol + NAD+ <=> cis-3-Chloroallyl aldehyde + NADH + H+ (R05234, EC 1.1.1.1). Catalysed by S-(hydroxymethyl)glutathione dehydrogenase / alcohol dehydrogenase: BSY18_1115, BSY18_2857, BSY18_3660.
cis-3-Chloroallyl aldehyde => cis-3-Chloroacrylic acid. cis-3-Chloroallyl aldehyde + H2O <=> cis-3-Chloroacrylic acid + 2 H+ (R05238, EC 1.2.1.3). Catalysed by aldehyde dehydrogenase (NAD+): BSY18_2500, BSY18_3661, BSY18_760, BSY18_798.
